# Streptomycin biosynthesis - Secundilactobacillus malefermentans
KEGG pathway lmae00521
Organism: Secundilactobacillus malefermentans (Prokaryotes > Bacteria > Bacilli > Secundilactobacillus)
The steps and any description are KEGG's general ones. This genome's genes are matched to them by orthology.
Only part of this genome's gene assignments is listed here.
Class: Metabolism > Biosynthesis of other secondary metabolites

Reactions
* D-Glucose 1-phosphate <=> D-Glucose 6-phosphate (R08639, EC 5.4.2.2). Catalysed by phosphoglucomutase: FGL90_02845.
* 1D-myo-Inositol 3-phosphate => myo-Inositol. 1D-myo-Inositol 3-phosphate + H2O <=> myo-Inositol + Orthophosphate (R01187, EC 3.1.3.25). Catalysed by myo-inositol-1(or 4)-monophosphatase: FGL90_00770.
* D-Glucose => D-Glucose 6-phosphate. ATP + D-Glucose <=> ADP + D-Glucose 6-phosphate (R00299, EC 2.7.1.2). Catalysed by glucokinase: FGL90_00035.
